DNAJC21: predicted functional interactions
Reactome functional interaction network. Organism: Homo sapiens.

DNAJC21 has a predicted functional interaction (classifier score) with FKBP5 (0.91), HSPA4L (0.94).